Organism: Lysobacter silvisoli. Proteins placed by automatic annotation (unreviewed entries).

Member: 4-hydroxybenzoate polyprenyltransferase (EC 2.5.1.39). Genes: ubiA (DX914_15975, A0A371JXX1)
  all-trans-octaprenyl diphosphate + 4-hydroxybenzoate = 4-hydroxy-3-(all-trans-octaprenyl)benzoate + diphosphate [RHEA:27782]
Member: 2-methoxy-6-polyprenyl-1,4-benzoquinol methylase (EC 2.1.1.201); demethylmenaquinone methyltransferase (EC 2.1.1.163). Genes: ubiE (DX914_14085, A0A371K0B3)
  a 2-methoxy-6-(all-trans-polyprenyl)benzene-1,4-diol + S-adenosyl-L-methionine = a 5-methoxy-2-methyl-3-(all-trans-polyprenyl)benzene-1,4-diol + S-adenosyl-L-homocysteine + H(+) [RHEA:28286]
  a 2-demethylmenaquinol + S-adenosyl-L-methionine = a menaquinol + S-adenosyl-L-homocysteine + H(+) [RHEA:42640]
Member: 3-demethylubiquinol 3-O-methyltransferase (EC 2.1.1.64); 2-polyprenyl-6-hydroxyphenol methylase (EC 2.1.1.222). Genes: ubiG (DX914_02385, A0A371K2E1)
  a 3-demethylubiquinol + S-adenosyl-L-methionine = a ubiquinol + S-adenosyl-L-homocysteine + H(+) [RHEA:44380]
  a 3-(all-trans-polyprenyl)benzene-1,2-diol + S-adenosyl-L-methionine = a 2-methoxy-6-(all-trans-polyprenyl)phenol + S-adenosyl-L-homocysteine + H(+) [RHEA:31411]
Member: 3-demethoxyubiquinol 3-hydroxylase (EC 1.14.99.60). Genes: coq7 (DX914_12830, A0A371JZP5)
  a 5-methoxy-2-methyl-3-(all-trans-polyprenyl)benzene-1,4-diol + AH2 + O2 = a 3-demethylubiquinol + A + H2O [RHEA:50908]
Other members. Genes: ubiJ (DX914_17510, A0A371JYL9), ubiK (DX914_17620, A0A371JYN5), DX914_17515 (A0A371JYW1), DX914_11490 (A0A371JYZ0), DX914_11485 (A0A371JZ48)

Pathway: ubiquinone biosynthesis (cofactor biosynthesis) in Lysobacter silvisoli.
